# Cyanoamino acid metabolism - Vagococcus coleopterorum
KEGG pathway vah00460
Organism: Vagococcus coleopterorum (Prokaryotes > Bacteria > Bacilli > Vagococcus)
Genes are placed on KEGG's reference pathway by orthology. The organism may not use every step.
Only part of this genome's gene assignments is listed here.
Class: Metabolism > Metabolism of other amino acids

Reactions:
L-Asparagine => L-Aspartate. L-Asparagine + H2O <=> L-Aspartate + Ammonia (R00485, EC 3.5.1.1). Catalysed by L-asparaginase: G7081_07435.
Glycine <=> L-Serine. 5,10-Methylenetetrahydrofolate + Glycine + H2O <=> Tetrahydrofolate + L-Serine (R00945, EC 2.1.2.1). Catalysed by glycine hydroxymethyltransferase: G7081_04005.
